GMP biosynthesis in Brachybacterium endophyticum

Class: Purine metabolism. Proteins placed by automatic annotation (unreviewed entries).

Sub-pathway: GMP from XMP (L-Gln route)
Step 1 of 1: GMP synthase (glutamine-hydrolyzing) (EC 6.3.5.2). Genes: guaA (DEO23_03535, A0A2U2RPC2)
  XMP + L-glutamine + ATP + H2O = GMP + L-glutamate + AMP + diphosphate + 2 H(+) [RHEA:11680]
